A KEGG organism pathway
Organism: Pseudovibrio sp. FO-BEG1 (Prokaryotes > Bacteria > Alphaproteobacteria > Pseudovibrio)
The steps and any description are KEGG's general ones. This genome's genes are matched to them by orthology.

## Reaction sequence 1
Step 1: Acetyl-[acyl-carrier protein] + Malonyl-[acyl-carrier protein] => Acetoacetyl-[acp]. Acetyl-[acyl-carrier protein] + Malonyl-[acyl-carrier protein] <=> Acetoacetyl-[acp] + CO2 + Acyl-carrier protein (R04355, EC 2.3.1.179, 2.3.1.41). Catalysed by 3-oxoacyl-[acyl-carrier-protein] synthase I: PSE_0321; 3-oxoacyl-[acyl-carrier-protein] synthase II: PSE_2721, PSE_4064.
Step 2: Acetoacetyl-[acp] <=> (3R)-3-Hydroxybutanoyl-[acyl-carrier protein]. (3R)-3-Hydroxybutanoyl-[acyl-carrier protein] + NADP+ <=> Acetoacetyl-[acp] + NADPH + H+ (R04533, EC 1.1.1.100). Catalysed by 3-oxoacyl-[acyl-carrier protein] reductase: PSE_1240, PSE_1641, PSE_2719, PSE_4134.
Step 3: (3R)-3-Hydroxybutanoyl-[acyl-carrier protein] <=> But-2-enoyl-[acyl-carrier protein]. (3R)-3-Hydroxybutanoyl-[acyl-carrier protein] <=> But-2-enoyl-[acyl-carrier protein] + H2O (R04428, EC 4.2.1.59). Catalysed by 3-hydroxyacyl-[acyl-carrier protein] dehydratase / trans-2-decenoyl-[acyl-carrier protein] isomerase: PSE_0322; 3-hydroxyacyl-[acyl-carrier-protein] dehydratase: PSE_3401.
Step 4: But-2-enoyl-[acyl-carrier protein] <=> Butyryl-[acp]. Butyryl-[acp] + NAD+ <=> But-2-enoyl-[acyl-carrier protein] + NADH + H+ (R04429, EC 1.3.1.9). Catalysed by enoyl-[acyl-carrier protein] reductase I: PSE_0320, PSE_1643, PSE_p0034. Alternatively: Butyryl-[acp] + NADP+ <=> But-2-enoyl-[acyl-carrier protein] + NADPH + H+ (R04430, EC 1.3.1.10). Catalysed by enoyl-[acyl-carrier protein] reductase I: PSE_0320, PSE_1643, PSE_p0034.
Step 5: Butyryl-[acp] + Malonyl-[acyl-carrier protein] => 3-Oxohexanoyl-[acp]. Butyryl-[acp] + Malonyl-[acyl-carrier protein] <=> 3-Oxohexanoyl-[acp] + CO2 + Acyl-carrier protein (R04952, EC 2.3.1.179, 2.3.1.41). Catalysed by 3-oxoacyl-[acyl-carrier-protein] synthase I: PSE_0321; 3-oxoacyl-[acyl-carrier-protein] synthase II: PSE_2721, PSE_4064.
Step 6: 3-Oxohexanoyl-[acp] <=> (3R)-3-Hydroxyhexanoyl-[acyl-carrier protein]. (3R)-3-Hydroxyhexanoyl-[acyl-carrier protein] + NADP+ <=> 3-Oxohexanoyl-[acp] + NADPH + H+ (R04953, EC 1.1.1.100). Catalysed by 3-oxoacyl-[acyl-carrier protein] reductase: PSE_1240, PSE_1641, PSE_2719, PSE_4134.
Step 7: (3R)-3-Hydroxyhexanoyl-[acyl-carrier protein] <=> trans-Hex-2-enoyl-[acp]. (3R)-3-Hydroxyhexanoyl-[acyl-carrier protein] <=> trans-Hex-2-enoyl-[acp] + H2O (R04954, EC 4.2.1.59). Catalysed by 3-hydroxyacyl-[acyl-carrier protein] dehydratase / trans-2-decenoyl-[acyl-carrier protein] isomerase: PSE_0322; 3-hydroxyacyl-[acyl-carrier-protein] dehydratase: PSE_3401.
Step 8: trans-Hex-2-enoyl-[acp] <=> Hexanoyl-[acp]. Hexanoyl-[acp] + NAD+ <=> trans-Hex-2-enoyl-[acp] + NADH + H+ (R04955, EC 1.3.1.9). Catalysed by enoyl-[acyl-carrier protein] reductase I: PSE_0320, PSE_1643, PSE_p0034. Alternatively: Hexanoyl-[acp] + NADP+ <=> trans-Hex-2-enoyl-[acp] + NADPH + H+ (R04956, EC 1.3.1.10). Catalysed by enoyl-[acyl-carrier protein] reductase I: PSE_0320, PSE_1643, PSE_p0034.
Step 9: Hexanoyl-[acp] + Malonyl-[acyl-carrier protein] => 3-Oxooctanoyl-[acp]. Hexanoyl-[acp] + Malonyl-[acyl-carrier protein] <=> 3-Oxooctanoyl-[acp] + CO2 + Acyl-carrier protein (R04957, EC 2.3.1.179, 2.3.1.41). Catalysed by 3-oxoacyl-[acyl-carrier-protein] synthase I: PSE_0321; 3-oxoacyl-[acyl-carrier-protein] synthase II: PSE_2721, PSE_4064.
Step 10: 3-Oxooctanoyl-[acp] <=> (3R)-3-Hydroxyoctanoyl-[acyl-carrier protein]. (3R)-3-Hydroxyoctanoyl-[acyl-carrier protein] + NADP+ <=> 3-Oxooctanoyl-[acp] + NADPH + H+ (R04536, EC 1.1.1.100). Catalysed by 3-oxoacyl-[acyl-carrier protein] reductase: PSE_1240, PSE_1641, PSE_2719, PSE_4134.
Step 11: (3R)-3-Hydroxyoctanoyl-[acyl-carrier protein] <=> trans-Oct-2-enoyl-[acp]. (3R)-3-Hydroxyoctanoyl-[acyl-carrier protein] <=> trans-Oct-2-enoyl-[acp] + H2O (R04537, EC 4.2.1.59). Catalysed by 3-hydroxyacyl-[acyl-carrier protein] dehydratase / trans-2-decenoyl-[acyl-carrier protein] isomerase: PSE_0322; 3-hydroxyacyl-[acyl-carrier-protein] dehydratase: PSE_3401.
Step 12: trans-Oct-2-enoyl-[acp] <=> Octanoyl-[acp]. Octanoyl-[acp] + NAD+ <=> trans-Oct-2-enoyl-[acp] + NADH + H+ (R04958, EC 1.3.1.9). Catalysed by enoyl-[acyl-carrier protein] reductase I: PSE_0320, PSE_1643, PSE_p0034. Alternatively: Octanoyl-[acp] + NADP+ <=> trans-Oct-2-enoyl-[acp] + NADPH + H+ (R04959, EC 1.3.1.10). Catalysed by enoyl-[acyl-carrier protein] reductase I: PSE_0320, PSE_1643, PSE_p0034.
Step 13: Octanoyl-[acp] + Malonyl-[acyl-carrier protein] => 3-Oxodecanoyl-[acp]. Octanoyl-[acp] + Malonyl-[acyl-carrier protein] <=> 3-Oxodecanoyl-[acp] + CO2 + Acyl-carrier protein (R04960, EC 2.3.1.179, 2.3.1.41). Catalysed by 3-oxoacyl-[acyl-carrier-protein] synthase I: PSE_0321; 3-oxoacyl-[acyl-carrier-protein] synthase II: PSE_2721, PSE_4064.
Step 14: 3-Oxodecanoyl-[acp] <=> (3R)-3-Hydroxydecanoyl-[acyl-carrier protein]. (3R)-3-Hydroxydecanoyl-[acyl-carrier protein] + NADP+ <=> 3-Oxodecanoyl-[acp] + NADPH (R04534, EC 1.1.1.100). Catalysed by 3-oxoacyl-[acyl-carrier protein] reductase: PSE_1240, PSE_1641, PSE_2719, PSE_4134.
Step 15: (3R)-3-Hydroxydecanoyl-[acyl-carrier protein] <=> trans-Dec-2-enoyl-[acp]. (3R)-3-Hydroxydecanoyl-[acyl-carrier protein] <=> trans-Dec-2-enoyl-[acp] + H2O (R04535, EC 4.2.1.59). Catalysed by 3-hydroxyacyl-[acyl-carrier protein] dehydratase / trans-2-decenoyl-[acyl-carrier protein] isomerase: PSE_0322; 3-hydroxyacyl-[acyl-carrier-protein] dehydratase: PSE_3401.
Step 16: trans-Dec-2-enoyl-[acp] <=> Decanoyl-[acp]. Decanoyl-[acp] + NAD+ <=> trans-Dec-2-enoyl-[acp] + NADH + H+ (R04961, EC 1.3.1.9). Catalysed by enoyl-[acyl-carrier protein] reductase I: PSE_0320, PSE_1643, PSE_p0034. Alternatively: Decanoyl-[acp] + NADP+ <=> trans-Dec-2-enoyl-[acp] + NADPH + H+ (R04962, EC 1.3.1.10). Catalysed by enoyl-[acyl-carrier protein] reductase I: PSE_0320, PSE_1643, PSE_p0034.
Step 17: Decanoyl-[acp] + Malonyl-[acyl-carrier protein] => 3-Oxododecanoyl-[acp]. Decanoyl-[acp] + Malonyl-[acyl-carrier protein] <=> 3-Oxododecanoyl-[acp] + CO2 + Acyl-carrier protein (R04963, EC 2.3.1.179, 2.3.1.41). Catalysed by 3-oxoacyl-[acyl-carrier-protein] synthase I: PSE_0321; 3-oxoacyl-[acyl-carrier-protein] synthase II: PSE_2721, PSE_4064.
Step 18: 3-Oxododecanoyl-[acp] <=> (3R)-3-Hydroxydodecanoyl-[acyl-carrier protein]. (3R)-3-Hydroxydodecanoyl-[acyl-carrier protein] + NADP+ <=> 3-Oxododecanoyl-[acp] + NADPH + H+ (R04964, EC 1.1.1.100). Catalysed by 3-oxoacyl-[acyl-carrier protein] reductase: PSE_1240, PSE_1641, PSE_2719, PSE_4134.
Step 19: (3R)-3-Hydroxydodecanoyl-[acyl-carrier protein] <=> trans-Dodec-2-enoyl-[acp]. (3R)-3-Hydroxydodecanoyl-[acyl-carrier protein] <=> trans-Dodec-2-enoyl-[acp] + H2O (R04965, EC 4.2.1.59). Catalysed by 3-hydroxyacyl-[acyl-carrier protein] dehydratase / trans-2-decenoyl-[acyl-carrier protein] isomerase: PSE_0322; 3-hydroxyacyl-[acyl-carrier-protein] dehydratase: PSE_3401.
Step 20: trans-Dodec-2-enoyl-[acp] <=> Dodecanoyl-[acyl-carrier protein]. Dodecanoyl-[acyl-carrier protein] + NAD+ <=> trans-Dodec-2-enoyl-[acp] + NADH + H+ (R04724, EC 1.3.1.9). Catalysed by enoyl-[acyl-carrier protein] reductase I: PSE_0320, PSE_1643, PSE_p0034. Alternatively: Dodecanoyl-[acyl-carrier protein] + NADP+ <=> trans-Dodec-2-enoyl-[acp] + NADPH + H+ (R04725, EC 1.3.1.10). Catalysed by enoyl-[acyl-carrier protein] reductase I: PSE_0320, PSE_1643, PSE_p0034.
Step 21: Dodecanoyl-[acyl-carrier protein] + Malonyl-[acyl-carrier protein] => 3-Oxotetradecanoyl-[acp]. Dodecanoyl-[acyl-carrier protein] + Malonyl-[acyl-carrier protein] <=> 3-Oxotetradecanoyl-[acp] + CO2 + Acyl-carrier protein (R04726, EC 2.3.1.179, 2.3.1.41). Catalysed by 3-oxoacyl-[acyl-carrier-protein] synthase I: PSE_0321; 3-oxoacyl-[acyl-carrier-protein] synthase II: PSE_2721, PSE_4064.
Step 22: 3-Oxotetradecanoyl-[acp] <=> (3R)-3-Hydroxytetradecanoyl-[acyl-carrier protein]. (3R)-3-Hydroxytetradecanoyl-[acyl-carrier protein] + NADP+ <=> 3-Oxotetradecanoyl-[acp] + NADPH + H+ (R04566, EC 1.1.1.100). Catalysed by 3-oxoacyl-[acyl-carrier protein] reductase: PSE_1240, PSE_1641, PSE_2719, PSE_4134.
Step 23: (3R)-3-Hydroxytetradecanoyl-[acyl-carrier protein] <=> trans-Tetradec-2-enoyl-[acp]. (3R)-3-Hydroxytetradecanoyl-[acyl-carrier protein] <=> trans-Tetradec-2-enoyl-[acp] + H2O (R04568, EC 4.2.1.59). Catalysed by 3-hydroxyacyl-[acyl-carrier protein] dehydratase / trans-2-decenoyl-[acyl-carrier protein] isomerase: PSE_0322; 3-hydroxyacyl-[acyl-carrier-protein] dehydratase: PSE_3401.
Step 24: trans-Tetradec-2-enoyl-[acp] <=> Tetradecanoyl-[acp]. Tetradecanoyl-[acp] + NAD+ <=> trans-Tetradec-2-enoyl-[acp] + NADH + H+ (R04966, EC 1.3.1.9). Catalysed by enoyl-[acyl-carrier protein] reductase I: PSE_0320, PSE_1643, PSE_p0034. Alternatively: Tetradecanoyl-[acp] + NADP+ <=> trans-Tetradec-2-enoyl-[acp] + NADPH + H+ (R04967, EC 1.3.1.10). Catalysed by enoyl-[acyl-carrier protein] reductase I: PSE_0320, PSE_1643, PSE_p0034.
Step 25: Tetradecanoyl-[acp] + Malonyl-[acyl-carrier protein] => 3-Oxohexadecanoyl-[acp]. Tetradecanoyl-[acp] + Malonyl-[acyl-carrier protein] <=> 3-Oxohexadecanoyl-[acp] + CO2 + Acyl-carrier protein (R04968, EC 2.3.1.179, 2.3.1.41). Catalysed by 3-oxoacyl-[acyl-carrier-protein] synthase I: PSE_0321; 3-oxoacyl-[acyl-carrier-protein] synthase II: PSE_2721, PSE_4064.
Step 26: 3-Oxohexadecanoyl-[acp] <=> (3R)-3-Hydroxypalmitoyl-[acyl-carrier protein]. (3R)-3-Hydroxypalmitoyl-[acyl-carrier protein] + NADP+ <=> 3-Oxohexadecanoyl-[acp] + NADPH + H+ (R04543, EC 1.1.1.100). Catalysed by 3-oxoacyl-[acyl-carrier protein] reductase: PSE_1240, PSE_1641, PSE_2719, PSE_4134.
Step 27: (3R)-3-Hydroxypalmitoyl-[acyl-carrier protein] <=> trans-Hexadec-2-enoyl-[acp]. (3R)-3-Hydroxypalmitoyl-[acyl-carrier protein] <=> trans-Hexadec-2-enoyl-[acp] + H2O (R04544, EC 4.2.1.59). Catalysed by 3-hydroxyacyl-[acyl-carrier protein] dehydratase / trans-2-decenoyl-[acyl-carrier protein] isomerase: PSE_0322; 3-hydroxyacyl-[acyl-carrier-protein] dehydratase: PSE_3401.
Step 28: trans-Hexadec-2-enoyl-[acp] <=> Hexadecanoyl-[acp]. Hexadecanoyl-[acp] + NAD+ <=> trans-Hexadec-2-enoyl-[acp] + NADH + H+ (R04969, EC 1.3.1.9). Catalysed by enoyl-[acyl-carrier protein] reductase I: PSE_0320, PSE_1643, PSE_p0034. Alternatively: Hexadecanoyl-[acp] + NADP+ <=> trans-Hexadec-2-enoyl-[acp] + NADPH + H+ (R04970, EC 1.3.1.10). Catalysed by enoyl-[acyl-carrier protein] reductase I: PSE_0320, PSE_1643, PSE_p0034.

## Reaction sequence 2 (genes listed for only part of it)
Step 1: Acetyl-CoA <=> Malonyl-CoA. ATP + Acetyl-CoA + HCO3- <=> ADP + Orthophosphate + Malonyl-CoA (R00742, EC 6.4.1.2). Catalysed by acetyl-CoA carboxylase, biotin carboxylase subunit: PSE_3479; acetyl-CoA carboxylase carboxyl transferase subunit alpha: PSE_0080; acetyl-CoA carboxylase carboxyl transferase subunit beta: PSE_0340; acetyl-CoA carboxylase biotin carboxyl carrier protein: PSE_3478.
Step 2: Malonyl-CoA => Malonyl-[acyl-carrier protein]. Malonyl-CoA + Acyl-carrier protein <=> CoA + Malonyl-[acyl-carrier protein] (R01626, EC 2.3.1.39). Catalysed by [acyl-carrier-protein] S-malonyltransferase: PSE_2718.
Step 3: From the substrate of step 1: Acetyl-CoA => Acetyl-[acyl-carrier protein]. Reaction R01624. No gene is listed for this step.
Step 4: Acetyl-[acyl-carrier protein] + Malonyl-[acyl-carrier protein] => Acetoacetyl-[acp]. Reaction R04355 (PSE_0321, PSE_2721, PSE_4064), as in step 1 of reaction sequence 1.
- Alternative to steps 3-4: Acetyl-CoA + Malonyl-[acyl-carrier protein] => Acetoacetyl-[acp]. Acetyl-CoA + Malonyl-[acyl-carrier protein] <=> Acetoacetyl-[acp] + CoA + CO2 (R10707, EC 2.3.1.180). Catalysed by 3-oxoacyl-[acyl-carrier-protein] synthase III: bioZ (PSE_3087), PSE_3571.

## Further reactions
- Hexadecanoic acid => Palmitoyl-CoA. ATP + Hexadecanoic acid + CoA <=> AMP + Palmitoyl-CoA + Diphosphate (R01280, EC 6.2.1.3). Catalysed by long-chain-fatty-acid---CoA ligase: bgm (PSE_1312), PSE_2799, PSE_4142, PSE_4601, PSE_4809.
- Acyl-[acyl-carrier protein] + Malonyl-[acyl-carrier protein] => 3-Oxoacyl-[acyl-carrier protein]. Acyl-[acyl-carrier protein] + Malonyl-[acyl-carrier protein] <=> 3-Oxoacyl-[acyl-carrier protein] + CO2 + Acyl-carrier protein (R02768, EC 2.3.1.179, 2.3.1.41). Catalysed by 3-oxoacyl-[acyl-carrier-protein] synthase I: PSE_0321; 3-oxoacyl-[acyl-carrier-protein] synthase II: PSE_2721, PSE_4064.
- 3-Oxoacyl-[acyl-carrier protein] <=> (3R)-3-Hydroxyacyl-[acyl-carrier protein]. (3R)-3-Hydroxyacyl-[acyl-carrier protein] + NADP+ <=> 3-Oxoacyl-[acyl-carrier protein] + NADPH + H+ (R02767, EC 1.1.1.100). Catalysed by 3-oxoacyl-[acyl-carrier protein] reductase: PSE_1240, PSE_1641, PSE_2719, PSE_4134.
- (3R)-3-Hydroxyacyl-[acyl-carrier protein] <=> trans-2,3-Dehydroacyl-[acyl-carrier protein]. (3R)-3-Hydroxyacyl-[acyl-carrier protein] <=> trans-2,3-Dehydroacyl-[acyl-carrier protein] + H2O (R10208, EC 4.2.1.59). Catalysed by 3-hydroxyacyl-[acyl-carrier protein] dehydratase / trans-2-decenoyl-[acyl-carrier protein] isomerase: PSE_0322; 3-hydroxyacyl-[acyl-carrier-protein] dehydratase: PSE_3401.
- trans-2,3-Dehydroacyl-[acyl-carrier protein] <=> Acyl-[acyl-carrier protein]. Acyl-[acyl-carrier protein] + NAD+ <=> trans-2,3-Dehydroacyl-[acyl-carrier protein] + NADH + H+ (R01403, EC 1.3.1.9). Catalysed by enoyl-[acyl-carrier protein] reductase I: PSE_0320, PSE_1643, PSE_p0034.
- trans-2,3-Dehydroacyl-[acyl-carrier protein] <=> Acyl-[acyl-carrier protein]. Acyl-[acyl-carrier protein] + NADP+ <=> trans-2,3-Dehydroacyl-[acyl-carrier protein] + NADPH + H+ (R01404, EC 1.3.1.10). Catalysed by enoyl-[acyl-carrier protein] reductase I: PSE_0320, PSE_1643, PSE_p0034.
- Hexadecanoyl-[acp] + Malonyl-[acyl-carrier protein] => 3-Oxostearoyl-[acp]. Hexadecanoyl-[acp] + Malonyl-[acyl-carrier protein] <=> 3-Oxostearoyl-[acp] + Acyl-carrier protein + CO2 (R07762, EC 2.3.1.179, 2.3.1.41). Catalysed by 3-oxoacyl-[acyl-carrier-protein] synthase I: PSE_0321; 3-oxoacyl-[acyl-carrier-protein] synthase II: PSE_2721, PSE_4064.
- 3-Oxostearoyl-[acp] <=> (3R)-3-Hydroxyoctadecanoyl-[acyl-carrier protein]. 3-Oxostearoyl-[acp] + NADPH + H+ <=> (3R)-3-Hydroxyoctadecanoyl-[acyl-carrier protein] + NADP+ (R07763, EC 1.1.1.100). Catalysed by 3-oxoacyl-[acyl-carrier protein] reductase: PSE_1240, PSE_1641, PSE_2719, PSE_4134.
- (3R)-3-Hydroxyoctadecanoyl-[acyl-carrier protein] <=> (2E)-Octadecenoyl-[acp]. (3R)-3-Hydroxyoctadecanoyl-[acyl-carrier protein] <=> (2E)-Octadecenoyl-[acp] + H2O (R07764, EC 2.3.1.-, 4.2.1.-). Catalysed by 3-hydroxyacyl-[acyl-carrier-protein] dehydratase: PSE_3401.
- (2E)-Octadecenoyl-[acp] <=> Octadecanoyl-[acyl-carrier protein]. (2E)-Octadecenoyl-[acp] + NADH + H+ <=> Octadecanoyl-[acyl-carrier protein] + NAD+ (R07765, EC 1.3.1.9). Catalysed by enoyl-[acyl-carrier protein] reductase I: PSE_0320, PSE_1643, PSE_p0034.
- trans-Dec-2-enoyl-[acp] <=> cis-Dec-3-enoyl-[acp] (R07639, EC 5.3.3.14). Catalysed by 3-hydroxyacyl-[acyl-carrier protein] dehydratase / trans-2-decenoyl-[acyl-carrier protein] isomerase: PSE_0322.
- Long-chain fatty acid => Long-chain acyl-CoA. ATP + Long-chain fatty acid + CoA <=> AMP + Diphosphate + Long-chain acyl-CoA (R00390, EC 6.2.1.3). Catalysed by long-chain-fatty-acid---CoA ligase: bgm, PSE_2799, PSE_4142, PSE_4601, PSE_4809.

## Other genes on the map
- acpP (PSE_2720): Acyl carrier protein [K02078]

This pathway is Fatty acid biosynthesis - Pseudovibrio sp. FO-BEG1.
KEGG pathway psf00061
Class: Metabolism > Lipid metabolism

## Modules complete in this genome
- beta-Oxidation, acyl-CoA synthesis (M00086)
- Fatty acid biosynthesis, initiation (M00082)
- Fatty acid biosynthesis, elongation (M00083)
